# Erich6b
Organism: Mus musculus (translated from human by orthology)
Evidence: text mining, prediction, high-throughput screens or automatic expansion of pathway diagrams; not curated as such by hand
Identifier: A0A571BEV3

Text-mined or predicted regulation:
Transcription factors without a cited paper, each regulates transcription of Erich6b: Cebpa, Ctcf, E2f1, Gata2, Prdm14, Stat1 [PAZAR, DoRothEA confidence D]